A KEGG organism pathway
Organism: Acinetobacter faecalis ANC 7201
Derived from the reference map by orthology, which does not show that the pathway is active here.
Only part of this genome's gene assignments is listed here.

## Reactions
- (S)-5-Oxo-2,5-dihydrofuran-2-acetate <=> 2-Oxo-2,3-dihydrofuran-5-acetate (R06990, EC 5.3.3.4). Catalysed by muconolactone D-isomerase: catC (P3S51_05010).
- Cyclohexane-1-carboxylate => trans-4-Hydroxycyclohexanecarboxylate. Cyclohexane-1-carboxylate + 2 Reduced ferredoxin + Oxygen + 2 H+ <=> trans-4-Hydroxycyclohexanecarboxylate + 2 Oxidized ferredoxin + H2O (R13327, EC 1.14.15.40). Catalysed by ferredoxin, 2Fe-2S: fdx (P3S51_05900).
- Benzoate => (1R,6S)-1,6-Dihydroxycyclohexa-2,4-diene-1-carboxylate. Benzoate + NADH + H+ + Oxygen <=> (1R,6S)-1,6-Dihydroxycyclohexa-2,4-diene-1-carboxylate + NAD+ (R05621, EC 1.14.12.10). Catalysed by benzoate/toluate 1,2-dioxygenase subunit beta: benB (P3S51_04995).
- Benzoate => (1R,6S)-1,6-Dihydroxycyclohexa-2,4-diene-1-carboxylate. Benzoate + NADPH + H+ + Oxygen <=> (1R,6S)-1,6-Dihydroxycyclohexa-2,4-diene-1-carboxylate + NADP+ (R05622, EC 1.14.12.10). Catalysed by benzoate/toluate 1,2-dioxygenase subunit beta: benB.

This pathway is Benzoate degradation - Acinetobacter faecalis ANC 7201.
KEGG pathway afal00362
Class: Metabolism > Xenobiotics biodegradation and metabolism
